Ribosome - Setaria italica (foxtail millet)
KEGG pathway sita03010
Organism: Setaria italica (foxtail millet) (Eukaryotes > Plants > Monocots > Grass family)
Derived from the reference map by orthology, which does not show that the pathway is active here.
Class: Genetic Information Processing > Translation

## Genes
- 101783387: 30S ribosomal protein S1, chloroplastic isoform X1 [K02945]
- 101773341: uncharacterized protein LOC101773341 [K02945]
- 101770152: 30S ribosomal protein S1, chloroplastic [K02945]
- rps2 (19526772): ribosomal protein S2 [K02967]
- rps3 (19526827): ribosomal protein S3 [K02982]
- rps4 (19526784): ribosomal protein S4 [K02986]
- 101759494: uncharacterized protein LOC101759494 [K02988]
- 101781725: LOW QUALITY PROTEIN: 30S ribosomal protein S5, chloroplastic [K02988]
- 101769317: 30S ribosomal protein S6 alpha, chloroplastic [K02990]
- 101771102: uncharacterized protein LOC101771102 [K02990]
- rps7 (19526836): ribosomal protein S7 [K02992]
- rps7 (19526868): ribosomal protein S7 [K02992]
- rps8 (19526824): ribosomal protein S8 [K02994]
- 101764131: uncharacterized protein LOC101764131 [K02996]
- 101773632: 30S ribosomal protein S9, chloroplastic [K02996]
- 101761760: uncharacterized protein LOC101761760 isoform X1 [K02946]
- rps11 (19526821): ribosomal protein S11 [K02948]
- 101773077: LOW QUALITY PROTEIN: probable ribosomal protein S11, mitochondrial [K02948]
- 106804446: uncharacterized protein LOC106804446 [K02948]
- rps12 (19526745): ribosomal protein S12 [K02950]
- rps12 (19526812): ribosomal protein S12 [K02950]
- 101777693: 30S ribosomal protein S13, chloroplastic isoform X1 [K02952]
- rps14 (19526779): ribosomal protein S14 [K02954]
- rps15 (19526846): ribosomal protein S15 [K02956]
- rps15 (19526858): ribosomal protein S15 [K02956]
- rps16 (19526748): ribosomal protein S16 [K02959]
- 101753585: 30S ribosomal protein S16-2, chloroplastic/mitochondrial [K02959]
- 101778176: 30S ribosomal protein S16-2, chloroplastic/mitochondrial [K02959]
- 101783720: 30S ribosomal protein S17, chloroplastic-like [K02961]
- 101753207: 30S ribosomal protein S17, chloroplastic [K02961]
- 101771223: uncharacterized protein LOC101771223 [K02961]
- 101753615: 30S ribosomal protein S17, chloroplastic [K02961]
- rps18 (19526810): ribosomal protein S18 [K02963]
- rps19 (19526750): ribosomal protein S19 [K02965]
- rps19 (19526829): ribosomal protein S19 [K02965]
- 101774787: uncharacterized protein LOC101774787 [K02965]
- 101776512: 30S ribosomal protein S20, chloroplastic [K02968]
- 101781457: uncharacterized protein LOC101781457 [K02970]
- 101783526: LOW QUALITY PROTEIN: uncharacterized protein LOC101783526 [K02970]
- 101757621: 40S ribosomal protein S2-3 [K02981]
- 101768239: 40S ribosomal protein S2-3 [K02981]
- 101782464: 40S ribosomal protein S3-3 [K02985]
- 101752930: 40S ribosomal protein S3-3 [K02985]
- 101761560: 40S ribosomal protein S3a [K02984]
- 101785511: 40S ribosomal protein S3a [K02984]
- 101775084: 40S ribosomal protein S4 [K02987]
- 101759290: 40S ribosomal protein S4 [K02987]
- 101754213: 40S ribosomal protein S5 [K02989]
- 101756850: 40S ribosomal protein S5 [K02989]
- 101784158: 40S ribosomal protein S6 [K02991]
- 101782633: 40S ribosomal protein S6 [K02991]
- 101772116: 40S ribosomal protein S7 [K02993]
- 101784981: 40S ribosomal protein S7 [K02993]
- 101772415: 40S ribosomal protein S7 [K02993]
- 101766685: 40S ribosomal protein S8 [K02995]
- 101774128: 40S ribosomal protein S8 [K02995]
- 101781992: 40S ribosomal protein S9-2 [K02997]
- 101768469: 40S ribosomal protein S9-2 [K02997]
- 101760289: 40S ribosomal protein S9-2 [K02997]
- 101775018: 40S ribosomal protein S10-1 [K02947]
- 101757236: 40S ribosomal protein S10-1 [K02947]
- 101785963: 40S ribosomal protein S11 [K02949]
- 101776552: 40S ribosomal protein S11 [K02949]
- 101785313: 40S ribosomal protein S11 [K02949]
- 101761518: 40S ribosomal protein S12 [K02951]
- 101783479: 40S ribosomal protein S12 [K02951]
- 101776005: 40S ribosomal protein S12 [K02951]
- 101782466: 40S ribosomal protein S13 [K02953]
- 101782872: 40S ribosomal protein S13 [K02953]
- 101784387: 40S ribosomal protein S13-1 [K02953]
- 101762478: 40S ribosomal protein S14-2 [K02955]
- 101784487: 40S ribosomal protein S14 [K02955]
- 101772286: 40S ribosomal protein S14 [K02955]
- 101769271: 40S ribosomal protein S14 [K02955]
- 101779126: 40S ribosomal protein S15 [K02958]
- 101774693: 40S ribosomal protein S15 [K02958]
- 101763231: 40S ribosomal protein S15 [K02958]
- 101760104: 40S ribosomal protein S15a-1 [K02957]
- 101779146: 40S ribosomal protein S15a-1 [K02957]
- 101763782: 40S ribosomal protein S15a-5 [K02957]
- 101785268: 40S ribosomal protein S15a-1 [K02957]
- 101783779: 40S ribosomal protein S15a-5 [K02957]
- 101783642: 40S ribosomal protein S15a-1 isoform X2 [K02957]
- 101783326: 40S ribosomal protein S15a-1 [K02957]
- 101771042: 40S ribosomal protein S16 [K02960]
- 101755216: 40S ribosomal protein S16 [K02960]
- 101779851: 40S ribosomal protein S17-3 [K02962]
- 101763924: 40S ribosomal protein S17-2 [K02962]
- 101778998: 40S ribosomal protein S18 [K02964]
- 101780696: 40S ribosomal protein S18 [K02964]
- 101777142: 40S ribosomal protein S18 [K02964]
- 101762630: 40S ribosomal protein S19 [K02966]
- 101781204: 40S ribosomal protein S19 [K02966]
- 101764338: 40S ribosomal protein S19 [K02966]
- 101763507: 40S ribosomal protein S20 [K02969]
- 101763112: 40S ribosomal protein S20-2 [K02969]
- 101757507: 40S ribosomal protein S21 [K02971]
- 101771739: 40S ribosomal protein S21 [K02971]
- 101769595: 40S ribosomal protein S21 [K02971]
- 101768765: 40S ribosomal protein S23 [K02973]
- 101773276: 40S ribosomal protein S23 [K02973]
- 101771599: 40S ribosomal protein S23 [K02973]
- 101777605: 40S ribosomal protein S24-1 [K02974]
- 101763254: 40S ribosomal protein S24-1 [K02974]
- 101778417: 40S ribosomal protein S24-1 [K02974]
- 101762233: 40S ribosomal protein S25-4 [K02975]
- 101780855: 40S ribosomal protein S25-4 [K02975]
- 101774286: 40S ribosomal protein S26 [K02976]
- 101777555: 40S ribosomal protein S26 [K02976]
- 101754906: 40S ribosomal protein S27 [K02978]
- 101758720: 40S ribosomal protein S27 [K02978]
- 101761165: 40S ribosomal protein S27 [K02978]
- 101759893: ubiquitin-40S ribosomal protein S27a-1 [K02977]
- 101754714: ubiquitin-40S ribosomal protein S27a [K02977]
- 101764267: ubiquitin-40S ribosomal protein S27a-2 [K02977]
- 101765347: 40S ribosomal protein SA [K02998]
- 101782820: 40S ribosomal protein Sa-2 [K02998]
- 101775951: 40S ribosomal protein Sa-2 [K02998]
- 101757542: 50S ribosomal protein L1, chloroplastic [K02863]
- rpl2 (19526831): ribosomal protein L2 [K02886]
- rpl2 (19526873): ribosomal protein L2 [K02886]
- 111256063: uncharacterized protein LOC111256063 [K02886]
- 101762479: 50S ribosomal protein L3, chloroplastic [K02906]
- 101776094: 50S ribosomal protein L3-2, chloroplastic [K02906]
- 101786030: uncharacterized protein LOC101786030 [K02926]
- 101778257: 50S ribosomal protein L4, chloroplastic [K02926]
- 101766327: uncharacterized protein LOC101766327 [K02926]
- 101771094: 50S ribosomal protein L5, chloroplastic [K02931]
- 101780276: 50S ribosomal protein L6, chloroplastic [K02933]
- 101752552: uncharacterized protein LOC101752552 [K02933]
- 101772178: uncharacterized protein LOC101772178 [K02935]
- 101759134: uncharacterized protein LOC101759134 [K02935]
- 101758475: 50S ribosomal protein L12, chloroplastic [K02935]
- 101769168: uncharacterized protein LOC101769168 [K02935]
- 101783790: 50S ribosomal protein L12, chloroplastic [K02935]
- 101771856: uncharacterized protein LOC101771856 [K02935]
- 101780579: uncharacterized protein LOC101780579 [K02939]
- 101760766: 50S ribosomal protein L9, chloroplastic [K02939]
- 101767813: 50S ribosomal protein L10, chloroplastic [K02864]
- 101756224: 50S ribosomal protein L10, chloroplastic [K02864]
- 101780142: uncharacterized protein LOC101780142 [K02867]
- 101780941: 54S ribosomal protein L19, mitochondrial [K02867]
- 101784969: uncharacterized protein LOC101784969 [K02867]
- 101782204: uncharacterized protein LOC101782204 [K02867]
- 101773026: uncharacterized protein LOC101773026 [K02871]
- 101771508: 50S ribosomal protein L13, chloroplastic [K02871]
- 101767351: uncharacterized protein LOC101767351 [K02871]
- rpl14 (19526825): ribosomal protein L14 [K02874]
- 101774295: 50S ribosomal protein HLP, mitochondrial [K02874]
- 101773668: uncharacterized protein LOC101773668 [K02876]
- 101762170: 50S ribosomal protein L15, chloroplastic [K02876]
- rpl16 (19526826): ribosomal protein L16 [K02878]
- 101753830: uncharacterized protein LOC101753830 [K02879]
- 101780782: 50S ribosomal protein L17, chloroplastic [K02879]
- 101777752: uncharacterized protein LOC101777752 [K02881]
- 101774851: uncharacterized protein LOC101774851 [K02881]
- 101756740: 50S ribosomal protein L18, chloroplastic isoform X2 [K02881]
- 101771783: 50S ribosomal protein L19-2, chloroplastic [K02884]
- rpl20 (19526811): ribosomal protein L20 [K02887]
- 101755512: uncharacterized protein LOC101755512 [K02887]
- 101768968: uncharacterized protein LOC101768968 [K02887]
- 101763816: 50S ribosomal protein L21, chloroplastic [K02888]
- 101754562: 50S ribosomal protein L21, mitochondrial [K02888]
- rpl22 (19526828): ribosomal protein L22 [K02890]
- 101768656: uncharacterized protein LOC101768656 [K02890]
- rpl23 (19526832): ribosomal protein L23 [K02892]
- rpl23 (19526872): ribosomal protein L23 [K02892]
- 101779728: uncharacterized protein LOC101779728 [K02892]
- 101758521: 50S ribosomal protein L24, chloroplastic [K02895]
- 101783049: uncharacterized protein LOC101783049 [K02895]
- 101759021: uncharacterized protein LOC101759021 [K02895]
- 101756647: uncharacterized protein LOC101756647 [K02897]
- 101756068: uncharacterized protein LOC101756068 [K02897]
- 101776379: 50S ribosomal protein L27, chloroplastic [K02899]
- 101784107: uncharacterized protein LOC101784107 [K02899]
- 101763372: 50S ribosomal protein L28, chloroplastic [K02902]
- 101755079: 54S ribosomal protein L24, mitochondrial [K02902]
- 101785290: 50S ribosomal protein L29, chloroplastic [K02904]
- 101767686: uncharacterized protein LOC101767686 [K02907]
- 101766940: uncharacterized protein LOC101766940 [K02909]
- rpl32 (19526848): ribosomal protein L32 [K02911]
- 101773494: uncharacterized protein LOC101773494 [K02911]
- 101774469: uncharacterized protein LOC101774469 [K02911]
- rpl33 (19526809): ribosomal protein L33 [K02913]
- 101774342: uncharacterized protein LOC101774342 [K02914]
- 111257405: 50S ribosomal protein L34, chloroplastic [K02914]
- 101783366: 50S ribosomal protein L35, chloroplastic [K02916]
- rpl36 (19526822): ribosomal protein L36 [K02919]
- 101752551: uncharacterized protein LOC101752551 [K02919]
- 101769426: 60S ribosomal protein L3 [K02925]
- 101786673: 60S ribosomal protein L3 [K02925]
- 101763849: 60S ribosomal protein L4-1 [K02930]
- 101769860: 60S ribosomal protein L4-1 [K02930]
- 101770852: 60S ribosomal protein L5-1 [K02932]
- 101764495: 60S ribosomal protein L5-1 [K02932]
- 101776968: 60S ribosomal protein L6-3 [K02934]
- 101772071: 60S ribosomal protein L6-3 [K02934]
- 101773958: 60S ribosomal protein L7-3 [K02937]
- 101757215: 60S ribosomal protein L7-3 [K02937]
- 101785449: 60S ribosomal protein L7-3 [K02937]
- 101756003: 60S ribosomal protein L7-2 [K02937]
- 101774396: 60S ribosomal protein L7a-1 [K02936]
- 101784578: 60S ribosomal protein L7a-1 [K02936]
- 101767373: 60S ribosomal protein L7a-1 [K02936]
- 101757165: 60S ribosomal protein L8 [K02938]
- 101782519: 60S ribosomal protein L8 [K02938]
- 101785583: 60S ribosomal protein L8 [K02938]
- 101772541: 60S ribosomal protein L9 [K02940]
- 106804450: 60S ribosomal protein L9 [K02940]
- 101761124: 60S ribosomal protein L10-1 [K02866]
- 101781976: 60S ribosomal protein L10 [K02866]
- 101774666: 60S ribosomal protein L10 [K02866]
- 101755232: 60S ribosomal protein L10 [K02866]
- 101773539: 60S ribosomal protein L10a [K02865]
- 101776271: 60S ribosomal protein L10a [K02865]
- 101754614: 60S ribosomal protein L11 [K02868]
- 101768741: 60S ribosomal protein L11 [K02868]
- 101761001: 60S ribosomal protein L12-1 [K02870]
- 101765613: 60S ribosomal protein L12-1 [K02870]
- 101786514: 60S ribosomal protein L12-1 [K02870]
- 101765699: 60S ribosomal protein L13-2 [K02873]
- 101767741: 60S ribosomal protein L13-2 [K02873]
- 101776591: 60S ribosomal protein L13-2 [K02873]
- 101757892: 60S ribosomal protein L13-1-like [K02873]
- 101771670: 60S ribosomal protein L13a-4 [K02872]
- 101782400: 60S ribosomal protein L13a-4 [K02872]
- 101774639: 60S ribosomal protein L14-1 [K02875]
- 101781671: 60S ribosomal protein L14-1 [K02875]
- 101772484: 60S ribosomal protein L15-1 [K02877]
- 101770365: 60S ribosomal protein L15-1 [K02877]
- 101760975: 60S ribosomal protein L17 [K02880]
- 101769655: 60S ribosomal protein L17 isoform X1 [K02880]
- 101758840: 60S ribosomal protein L17 [K02880]
- 101778599: 60S ribosomal protein L17 [K02880]
- 101753612: 60S ribosomal protein L17 [K02880]
- 101773860: 60S ribosomal protein L18-2 [K02883]
- 101785597: 60S ribosomal protein L18-2 [K02883]
- 101782955: 60S ribosomal protein L18-2 [K02883]
- 101784873: 60S ribosomal protein L18a [K02882]
- 101760245: 60S ribosomal protein L18a [K02882]
- 105914130: 60S ribosomal protein L18a [K02882]
- 101765261: 60S ribosomal protein L19-1 [K02885]
- 101769675: 60S ribosomal protein L19-1 [K02885]
- 101770080: 60S ribosomal protein L19-1 [K02885]
- 101778797: 60S ribosomal protein L21-2 [K02889]
- 101753652: 60S ribosomal protein L21-2 [K02889]
- 101772226: 60S ribosomal protein L22-2 [K02891]
- 101780277: 60S ribosomal protein L22-2 [K02891]
- 101764509: 60S ribosomal protein L23 [K02894]
- 101783504: 60S ribosomal protein L23 [K02894]
- 101785790: 60S ribosomal protein L23 [K02894]
- 101782184: 60S ribosomal protein L23a [K02893]
- 101781149: 60S ribosomal protein L23A [K02893]
- 101759354: 60S ribosomal protein L24 [K02896]
- 101758224: 60S ribosomal protein L24 [K02896]
- 101770613: 60S ribosomal protein L24 [K02896]
- 101754979: probable ribosome biogenesis protein RLP24 [K02896]
- 101758804: 60S ribosomal protein L26-1 [K02898]
- 101779350: 60S ribosomal protein L27-3 [K02901]
- 101780658: 60S ribosomal protein L27-3 [K02901]
- 101758959: 60S ribosomal protein L27a-2 [K02900]
- 101759409: 60S ribosomal protein L27a-3 [K02900]
- 101772572: 60S ribosomal protein L28-1 [K02903]
- 101761330: 60S ribosomal protein L28-1 [K02903]
- 101781356: 60S ribosomal protein L30 [K02908]
- 101783333: 60S ribosomal protein L30 [K02908]
- 101753151: 60S ribosomal protein L31 [K02910]
- 101782954: 60S ribosomal protein L31 [K02910]
- 101773837: 60S ribosomal protein L31 [K02910]
- 101760069: 60S ribosomal protein L32-1 [K02912]
- 101760472: 60S ribosomal protein L32-1 [K02912]
- 101767772: 60S ribosomal protein L32-1 [K02912]
- 101770346: 60S ribosomal protein L32-1 [K02912]
- 101767765: 60S ribosomal protein L34 [K02915]
- 101776281: 60S ribosomal protein L34 [K02915]
- 101776413: 60S ribosomal protein L34 [K02915]
- 101775992: 60S ribosomal protein L34 [K02915]
- 101767630: 60S ribosomal protein L35-2 [K02918]
- 101781008: 60S ribosomal protein L35-2 [K02918]
- 101757747: 60S ribosomal protein L35a-1 [K02917]
- 101763623: 60S ribosomal protein L35a-1 [K02917]
- 101786448: 60S ribosomal protein L35a-1 [K02917]
- 101757064: 60S ribosomal protein L36-3 [K02920]
- 101785624: 60S ribosomal protein L36-3 [K02920]
- 101772435: uncharacterized protein LOC101772435 [K02920]
- 101780565: 60S ribosomal protein L37-1 [K02922]
- 101765315: 60S ribosomal protein L37-3 [K02922]
- 101779365: 60S ribosomal protein L37a-1 isoform X1 [K02921]
- 101757625: 60S ribosomal protein L37a-1 [K02921]
- 101764670: 60S ribosomal protein L38 [K02923]
- 101757096: 60S ribosomal protein L38 [K02923]
- 111256267: 60S ribosomal protein L38-like [K02923]
- 111256252: 60S ribosomal protein L38-like [K02923]
- 101786261: ubiquitin [K02927]
- 101786656: ubiquitin [K02927]
- 101774925: ubiquitin [K02927]
- 101776011: ubiquitin-60S ribosomal protein L40 isoform X1 [K02927]
- 101761023: ubiquitin-60S ribosomal protein L40-2 [K02927]
- 101755752: ubiquitin [K02927]
- 101764465: ubiquitin-60S ribosomal protein L40-2 [K02927]
- 106804102: ubiquitin [K02927]
- 101754649: 60S ribosomal protein L44 [K02929]
- 101781603: 60S ribosomal protein L44 [K02929]
- 101753305: 60S acidic ribosomal protein P0 [K02941]
- 101764539: 60S acidic ribosomal protein P0 [K02941]
- 101785419: 60S acidic ribosomal protein P1 [K02942]
- 101759468: 60S acidic ribosomal protein P3 [K02942]
- 101782345: 60S acidic ribosomal protein P2A [K02943]
- 101779442: 60S acidic ribosomal protein P2B [K02943]
- 101758181: 60S acidic ribosomal protein P2A-like [K02943]
- 101773836: 60S acidic ribosomal protein P2A [K02943]
- 101756436: 60S acidic ribosomal protein P2A-like [K02943]
- W841_r008 (19526866): 16S ribosomal RNA [K01979, K26195]
- W841_r007 (19526863): 23S ribosomal RNA [K01982, K26196]
- W841_r004 (19526843): 5S ribosomal RNA [K01981, K28351]
- W841_r005 (19526861): 5S ribosomal RNA [K01981, K28351]
